Type V secretion system in Candidatus Sulfidibacterium hydrothermale

Genome GCF_020149915.1 (Bacteroidota); 1 of 4 orthologous groups present.

- TamB, Autotransporter translocation and assembly protein TamB (COG2911): LA303_RS07040 (WP_240524582.1, 1491 aa)
Not found in this genome: FhaC (COG2831), Hia (COG5295), EstA (COG5571)
